A KEGG organism pathway
Organism: Hylemonella gracilis (Prokaryotes > Bacteria > Betaproteobacteria > Hylemonella)
Projected from a reference pathway through KEGG orthologs, so not all of it need apply to this organism.

Reaction sequence 1:
1) alpha-D-Glucose => alpha-D-Glucose 6-phosphate. ATP + alpha-D-Glucose <=> ADP + alpha-D-Glucose 6-phosphate (R01786, EC 2.7.1.2). Catalysed by glucokinase: DW355_05730.
2) alpha-D-Glucose 6-phosphate <=> D-Glucose 1-phosphate. D-Glucose 1-phosphate <=> alpha-D-Glucose 6-phosphate (R00959, EC 5.4.2.2). Catalysed by phosphomannomutase / phosphoglucomutase: DW355_07270.
3) D-Glucose 1-phosphate <=> UDP-glucose. UTP + D-Glucose 1-phosphate <=> Diphosphate + UDP-glucose (R00289, EC 2.7.7.9). Catalysed by UTP--glucose-1-phosphate uridylyltransferase: galU (DW355_08930).

Reaction sequence 2:
1) D-Fructose 6-phosphate <=> D-Mannose 6-phosphate. D-Mannose 6-phosphate <=> D-Fructose 6-phosphate (R00772, EC 5.3.1.8). Catalysed by mannose-1-phosphate guanylyltransferase / mannose-6-phosphate isomerase: DW355_06005.
2) D-Mannose 6-phosphate <=> D-Mannose 1-phosphate (R01818, EC 5.4.2.8). Catalysed by phosphomannomutase / phosphoglucomutase: DW355_07270.
3) D-Mannose 1-phosphate <=> GDP-mannose. GTP + D-Mannose 1-phosphate <=> Diphosphate + GDP-mannose (R00885, EC 2.7.7.13). Catalysed by mannose-1-phosphate guanylyltransferase / mannose-6-phosphate isomerase: DW355_06005.

Reaction sequence 3:
1) UDP-glucose => UDP-glucuronate. UDP-glucose + H2O + 2 NAD+ <=> UDP-glucuronate + 2 NADH + 2 H+ (R00286, EC 1.1.1.22). Catalysed by UDPglucose 6-dehydrogenase: DW355_09560.
2) UDP-glucuronate <=> UDP-D-galacturonate (R01385, EC 5.1.3.6). Catalysed by UDP-glucuronate 4-epimerase: DW355_07860.

Reaction sequence 4 (genes listed for only part of it):
1) D-Fructose 6-phosphate => D-Glucosamine 6-phosphate. L-Glutamine + D-Fructose 6-phosphate <=> L-Glutamate + D-Glucosamine 6-phosphate (R00768, EC 2.6.1.16). Catalysed by glutamine---fructose-6-phosphate transaminase (isomerizing): glmS (DW355_01125).
2) D-Glucosamine 6-phosphate <=> alpha-D-Glucosamine 1-phosphate. Reaction R02060. No gene is listed for this step.
3) alpha-D-Glucosamine 1-phosphate => N-Acetyl-alpha-D-glucosamine 1-phosphate. Acetyl-CoA + alpha-D-Glucosamine 1-phosphate <=> CoA + N-Acetyl-alpha-D-glucosamine 1-phosphate (R05332, EC 2.3.1.157). Catalysed by bifunctional UDP-N-acetylglucosamine pyrophosphorylase / glucosamine-1-phosphate N-acetyltransferase: glmU (DW355_01140).
4) N-Acetyl-alpha-D-glucosamine 1-phosphate => UDP-N-acetyl-alpha-D-glucosamine. UTP + N-Acetyl-alpha-D-glucosamine 1-phosphate <=> Diphosphate + UDP-N-acetyl-alpha-D-glucosamine (R00416, EC 2.7.7.23). Catalysed by bifunctional UDP-N-acetylglucosamine pyrophosphorylase / glucosamine-1-phosphate N-acetyltransferase: glmU.
5) UDP-N-acetyl-alpha-D-glucosamine => UDP-N-acetyl-3-(1-carboxyvinyl)-D-glucosamine. Phosphoenolpyruvate + UDP-N-acetyl-alpha-D-glucosamine <=> UDP-N-acetyl-3-(1-carboxyvinyl)-D-glucosamine + Orthophosphate (R00660, EC 2.5.1.7). Catalysed by UDP-N-acetylglucosamine 1-carboxyvinyltransferase: murA (DW355_08165).
6) UDP-N-acetyl-3-(1-carboxyvinyl)-D-glucosamine => UDP-N-acetylmuramate. UDP-N-acetylmuramate + NAD+ <=> UDP-N-acetyl-3-(1-carboxyvinyl)-D-glucosamine + NADH + H+ (R03191, EC 1.3.1.98). Catalysed by UDP-N-acetylmuramate dehydrogenase: DW355_08725. Alternatively: UDP-N-acetylmuramate + NADP+ <=> UDP-N-acetyl-3-(1-carboxyvinyl)-D-glucosamine + NADPH + H+ (R03192, EC 1.3.1.98). Catalysed by UDP-N-acetylmuramate dehydrogenase: DW355_08725.

Reaction sequence 5 (genes listed for only part of it):
1) 1,6-Anhydro-N-acetyl-beta-muramate => N-Acetylmuramic acid 6-phosphate. Reaction R12755. No gene is listed for this step.
2) N-Acetylmuramic acid 6-phosphate => N-Acetylmuramate. N-Acetylmuramic acid 6-phosphate + H2O <=> N-Acetylmuramate + Orthophosphate (R11785, EC 3.1.3.105). Catalysed by N-acetyl-D-muramate 6-phosphate phosphatase: DW355_15045.
3) N-Acetylmuramate => N-Acetylmuramic acid alpha-1-phosphate. N-Acetylmuramate + ATP <=> N-Acetylmuramic acid alpha-1-phosphate + ADP (R11024, EC 2.7.1.221). Catalysed by N-acetylmuramate 1-kinase: DW355_03645.
4) N-Acetylmuramic acid alpha-1-phosphate => UDP-N-acetylmuramate. N-Acetylmuramic acid alpha-1-phosphate + UTP <=> UDP-N-acetylmuramate + Diphosphate (R11025, EC 2.7.7.99). Catalysed by N-acetyl-alpha-D-muramate 1-phosphate uridylyltransferase: DW355_03690.

Further reactions:
* UDP-glucose <=> UDP-alpha-D-galactose (R00291, EC 5.1.3.2). Catalysed by UDP-glucose 4-epimerase: galE (DW355_06135), DW355_07650.
* N-Acetyl-D-glucosamine => N-Acetyl-alpha-D-glucosamine 1-phosphate. N-Acetyl-D-glucosamine + ATP <=> N-Acetyl-alpha-D-glucosamine 1-phosphate + ADP (R08968, EC 2.7.1.162, 2.7.1.-). Catalysed by N-acetylmuramate 1-kinase: DW355_03645.
* Chitobiose => N-Acetyl-D-glucosamine. Chitobiose + H2O <=> 2 N-Acetyl-D-glucosamine (R00022, EC 3.2.1.52). Catalysed by beta-N-acetylhexosaminidase: DW355_09335.
* alpha-D-Glucose 6-phosphate <=> beta-D-Fructose 6-phosphate (R02740, EC 5.3.1.9). Catalysed by glucose-6-phosphate isomerase: DW355_07730.
* alpha-D-Glucose 6-phosphate <=> D-Fructose 6-phosphate (R13199, EC 5.3.1.9). Catalysed by glucose-6-phosphate isomerase: DW355_07730.
* D-Glucose 1-phosphate <=> CDP-glucose. CTP + D-Glucose 1-phosphate <=> Diphosphate + CDP-glucose (R00956, EC 2.7.7.33). Catalysed by glucose-1-phosphate cytidylyltransferase: rfbF (DW355_02110).
* D-Mannose => D-Mannose 6-phosphate. Protein N(pi)-phospho-L-histidine + D-Mannose <=> Protein histidine + D-Mannose 6-phosphate (R02630, EC 2.7.1.191). Catalysed by mannose PTS system EIIA component: DW355_02550.
* GDP-L-fucose <=> GDP-4-dehydro-6-deoxy-D-mannose. GDP-L-fucose + NADP+ <=> GDP-4-dehydro-6-deoxy-D-mannose + NADPH + H+ (R05692, EC 1.1.1.271). Catalysed by GDP-L-fucose synthase: DW355_06015.
* D-Fructose => D-Fructose 6-phosphate. ATP + D-Fructose <=> ADP + D-Fructose 6-phosphate (R00760, EC 2.7.1.4). Catalysed by fructokinase: DW355_07765.

Other genes on the map:
* gmd (DW355_06010): GDP-mannose 4,6-dehydratase [K01711; EC 4.2.1.47]
* rfbG (DW355_02105): CDP-glucose 4,6-dehydratase [K01709; EC 4.2.1.45]
* DW355_09105: CDP-6-deoxy-delta-3,4-glucoseen reductase [K00523; EC 1.17.1.1]

The pathway described above: Amino sugar and nucleotide sugar metabolism - Hylemonella gracilis
KEGG pathway hgr00520
Class: Metabolism > Glycan biosynthesis and metabolism

Modules complete in this genome:
* UDP-Glc biosynthesis, Glc => UDP-Glc (M00549)
* UDP-GlcA/GalA biosynthesis, UDP-Glc => UDP-GlcA => UDP-GalA (M00999)
* GDP-Man biosynthesis, Fru-6P => GDP-Man (M01000)
